Urea degradation in Roseivivax halodurans JCM 10272

Class: Nitrogen metabolism. Proteins placed by automatic annotation (unreviewed entries).

Sub-pathway: CO(2) and NH(3) from urea (urease route)
Step 1 of 1: urease (EC 3.5.1.5). Genes: ureC (OCH239_18400, X7EGM5), ureA (OCH239_18420, X7EH36), ureB (OCH239_18410, X7EH82)
  urea + 2 H2O + H(+) = hydrogencarbonate + 2 NH4(+) [RHEA:20557]
